One subsystem of AGORA2 Bacteroides acidifaciens ERR2221211, a genome-scale metabolic model of Bacteroides acidifaciens ERR2221211, version 2.01: 4 reactions and 3 genes.

1. Dimethylallyltranstransferase, EC 2.5.1.1
   Dimethylallyl diphosphate + Isopentenyl diphosphate -> Geranyl diphosphate + Diphosphate  (cytosol)
   Genes: ERR2221211.contigs.RAST.CDS.2351 and unknown genes

2. Geranyltranstransferase, EC 2.5.1.10
   Geranyl diphosphate + Isopentenyl diphosphate -> Farnesyl diphosphate + Diphosphate  (cytosol)
   Genes: ERR2221211.contigs.RAST.CDS.2351 and unknown genes

3. Farnesyltranstransferase, EC 2.5.1.29
   Farnesyl diphosphate + Isopentenyl diphosphate -> 2-trans,6-trans,10-trans-geranylgeranyl diphosphate(3-) + Diphosphate  (cytosol)
   Genes: ERR2221211.contigs.RAST.CDS.2351

4. Farnesyltranstransferase (Trans, Trans, Cis-Geranylgeranyl Diphosphate-Generating), EC 2.5.1.-
   Farnesyl diphosphate + Isopentenyl diphosphate -> Diphosphate + trans,trans,cis-Geranylgeranyl diphosphate  (cytosol)
   Genes: ERR2221211.contigs.RAST.CDS.4405 or ERR2221211.contigs.RAST.CDS.1050

Subsystem: Cholesterol metabolism